Organism: Chenopodium quinoa
Source: MapMan bin assignment (MapMan store resource 546)

Subgroup 2 (9):
aur62014865-ra, aur62016329-ra, aur62025825-ra, aur62013147-ra, aur62013865-ra, aur62010151-ra, aur62031070-ra, aur62011510-ra, aur62036728-ra

Nucleotide exchange factor (4):
aur62004682-ra, aur62023600-ra, aur62036503-ra, aur62037072-ra

MapMan bin: Protein homeostasis > protein quality control > plastidial Hsp70 chaperone system
Identifier: 19.1.4
Parent bin: Protein homeostasis > protein quality control
Child terms with annotated genes: Protein homeostasis > protein quality control > plastidial Hsp70 chaperone system > co-chaperone (Hsp40) (9); Protein homeostasis > protein quality control > plastidial Hsp70 chaperone system > nucleotide exchange factor (CGE) (4)
